MapMan bin: Multi-process regulation > phosphatidylinositol and inositol phosphate system > degradation
Species: Amborella trichopoda
Database: MapMan bin assignment (PLAZA 5.0)
Identifier: 27.5.2
Parent bin: Multi-process regulation > phosphatidylinositol and inositol phosphate system
Child terms with annotated genes: Multi-process regulation > phosphatidylinositol and inositol phosphate system > degradation > myo-inositol-1-phosphate phosphatase (1); Multi-process regulation > phosphatidylinositol and inositol phosphate system > degradation > inositol-phosphate monophosphatase (IMPL) (1); Multi-process regulation > phosphatidylinositol and inositol phosphate system > degradation > inositol-polyphosphate 1-phosphatase (SAL) (1); Multi-process regulation > phosphatidylinositol and inositol phosphate system > degradation > 5-phosphatase activities (10); Multi-process regulation > phosphatidylinositol and inositol phosphate system > degradation > phosphoinositide 3-phosphatase (PTEN) (2); Multi-process regulation > phosphatidylinositol and inositol phosphate system > degradation > phosphatidylinositol 3-phosphate phosphatase (MTM) (1); Multi-process regulation > phosphatidylinositol and inositol phosphate system > degradation > SAC phosphoinositide phosphatase activities (7); Multi-process regulation > phosphatidylinositol and inositol phosphate system > degradation > phosphatidylinositol phospholipase C (PI-PLC) (2)

Multi-process regulation > phosphatidylinositol and inositol phosphate system > degradation > myo-inositol-1-phosphate phosphatase (1):
- ATR0712G014

Multi-process regulation > phosphatidylinositol and inositol phosphate system > degradation > inositol-phosphate monophosphatase (IMPL) (1):
ATR0763G188

Multi-process regulation > phosphatidylinositol and inositol phosphate system > degradation > inositol-polyphosphate 1-phosphatase (SAL) (1):
- ATR0584G033

Multi-process regulation > phosphatidylinositol and inositol phosphate system > degradation > 5-phosphatase activities (10):
- ATR1120G155
- ATR0733G044
- ATR0222G021
- ATR0068G060
- ATR0049G057
- ATR0665G182
- ATR0585G112
- ATR0044G026
- ATR0564G297
- ATR0598G168

Multi-process regulation > phosphatidylinositol and inositol phosphate system > degradation > phosphoinositide 3-phosphatase (PTEN) (2):
- ATR0724G052
- ATR0111G021

Multi-process regulation > phosphatidylinositol and inositol phosphate system > degradation > phosphatidylinositol 3-phosphate phosphatase (MTM) (1):
- ATR0820G117

Multi-process regulation > phosphatidylinositol and inositol phosphate system > degradation > SAC phosphoinositide phosphatase activities (7):
- ATR0661G546
- ATR0693G444
- ATR0661G081
- ATR0686G064
- ATR0317G054
- ATR0796G101
- ATR0681G258

Multi-process regulation > phosphatidylinositol and inositol phosphate system > degradation > phosphatidylinositol phospholipase C (PI-PLC) (2):
ATR0681G117, ATR0681G342
